Predicted complex FAM163B-QNG1
Organism: Homo sapiens
Complex Portal accession: CPX-22921

Components:
- FAM163B (Protein FAM163B, UniProt P0C2L3)
- QNG1 (Queuosine 5'-phosphate N-glycosylase/hydrolase, UniProt Q5T6V5)

hu.MAP: huMAP3_00250.1
Evidence: machine learning method evidence used in automatic assertion (ECO:0008004)